Organism: Metschnikowia pulcherrima. Proteins placed by automatic annotation (unreviewed entries).

Sub-pathway: chorismate from D-erythrose 4-phosphate and phosphoenolpyruvate
Step 6 of 7: 3-phosphoshikimate 1-carboxyvinyltransferase (EC 2.5.1.19); 3-dehydroquinate synthase (EC 4.2.3.4); 3-dehydroquinate dehydratase (EC 4.2.1.10); shikimate dehydrogenase (NADP(+)) (EC 1.1.1.25); shikimate kinase (EC 2.7.1.71). Genes: HF325_005135 (A0A8H7L836)
  3-phosphoshikimate + phosphoenolpyruvate = 5-O-(1-carboxyvinyl)-3-phosphoshikimate + phosphate [RHEA:21256]
  7-phospho-2-dehydro-3-deoxy-D-arabino-heptonate = 3-dehydroquinate + phosphate [RHEA:21968]
  3-dehydroquinate = 3-dehydroshikimate + H2O [RHEA:21096]
  shikimate + NADP(+) = 3-dehydroshikimate + NADPH + H(+) [RHEA:17737]
  shikimate + ATP = 3-phosphoshikimate + ADP + H(+) [RHEA:13121]
Step 7 of 7: chorismate synthase (EC 4.2.3.5). Genes: HF325_004754 (A0A8H7GNW6)
  5-O-(1-carboxyvinyl)-3-phosphoshikimate = chorismate + phosphate [RHEA:21020]

Pathway: chorismate biosynthesis (metabolic intermediate biosynthesis) in Metschnikowia pulcherrima.
